Carbohydrate-active enzymes of one genome, by CAZy family (locus or protein name [GenBank protein]).
Glycoside Hydrolases (GH) in 23 proteins; GlycosylTransferases (GT) in 15 proteins; Polysaccharide Lyases (PL) in 2 proteins; Carbohydrate Esterases (CE) in 2 proteins; Carbohydrate-Binding Modules (CBM) in 3 proteins

GH1 (4): ETT49_05900 [QCK66237.1]; ETT49_07305 (LacG) [QCK66479.1]; ETT49_05045 [QCK66072.1]; ETT49_02510 [QCK65599.1]
GH2 (1): ETT49_05860 [QCK66229.1]
GH13 (2): ETT49_08010 (TreC) [QCK66612.1]; ETT49_07530 [QCK66523.1]
GH18 (1): ETT49_06835 [QCK66398.1]
GH23 (1): ETT49_04340 [QCK65935.1]
GH25 (1): ETT49_02610 [QCK65619.1]
GH32 (1): ETT49_06845 [QCK66400.1]
GH38 (1): ETT49_05920 [QCK66241.1]
GH73 (3): ETT49_03450 [QCK65773.1]; ETT49_06655 [QCK66363.1]; ETT49_03445 [QCK65772.1]
GH77 (1): ETT49_04930 (MalQ) [QCK66050.1]
GH84 (1): ETT49_05905 [QCK66238.1]
GH88 (1): ETT49_02715 [QCK65639.1]
GH125 (1): ETT49_05915 [QCK66240.1]
GH170 (1): ETT49_05040 [QCK66071.1]
GHnc (2): ETT49_08380 [QCK66682.1]; ETT49_06805 [QCK66392.1]
GT2 (5): ETT49_03145 [QCK65715.1]; ETT49_02270 [QCK65556.1]; ETT49_08420 [QCK66690.1]; ETT49_03175 [QCK65720.1]; ETT49_03160 [QCK65717.1]
GT4 (3): ETT49_03140 [QCK65714.1]; ETT49_02300 [QCK65562.1]; ETT49_02295 [QCK65561.1]
GT28 (1): ETT49_05620 [QCK66182.1]
GT35 (1): ETT49_04925 (GlgP) [QCK66049.1]
GT51 (3): ETT49_06175 [QCK66275.1]; ETT49_07865 [QCK66585.1]; ETT49_00640 [QCK65263.1]
GT81 (1): ETT49_02405 [QCK65582.1]
GT119 (1): ETT49_02640 [QCK65624.1]
PL8 (1): ETT49_03910 [QCK65854.1]
PL12 (1): ETT49_02695 [QCK65635.1]
CE4 (1): ETT49_05235 [QCK66108.1]
CE9 (1): ETT49_06345 (NagA) [QCK66309.1]
CBM41+CBM41+CBM48+GH13 (1): ETT49_07520 [QCK66521.1]
CBM50 (1): ETT49_02000 [QCK65512.1]

The entry described above is Streptococcus pyogenes emm93.4.